# Inositol phosphate metabolism - Pseudomonas simiae PCL1751
KEGG pathway pfw00562
Organism: Pseudomonas simiae PCL1751 (Prokaryotes > Bacteria > other Gammaproteobacteria > Pseudomonas)
Genes are placed on KEGG's reference pathway by orthology. The organism may not use every step.
Class: Metabolism > Carbohydrate metabolism

Reactions
* 1D-myo-Inositol 3-phosphate => myo-Inositol. 1D-myo-Inositol 3-phosphate + H2O <=> myo-Inositol + Orthophosphate (R01187, EC 3.1.3.25). Catalysed by myo-inositol-1(or 4)-monophosphatase: suhB (PF1751_v1c45570).
* Inositol 1-phosphate => myo-Inositol. Inositol 1-phosphate + H2O <=> myo-Inositol + Orthophosphate (R01185, EC 3.1.3.25). Catalysed by myo-inositol-1(or 4)-monophosphatase: suhB.
* myo-Inositol <=> 2,4,6/3,5-Pentahydroxycyclohexanone. myo-Inositol + NAD+ <=> 2,4,6/3,5-Pentahydroxycyclohexanone + NADH + H+ (R01183, EC 1.1.1.18). Catalysed by myo-inositol 2-dehydrogenase / D-chiro-inositol 1-dehydrogenase: iolG (PF1751_v1c20780), iolG (PF1751_v1c22380).
* 2,4,6/3,5-Pentahydroxycyclohexanone <=> 3D-3,5/4-Trihydroxycyclohexane-1,2-dione. 2,4,6/3,5-Pentahydroxycyclohexanone <=> 3D-3,5/4-Trihydroxycyclohexane-1,2-dione + H2O (R02782, EC 4.2.1.44). Catalysed by inosose dehydratase: iolE (PF1751_v1c22340).
* 3D-3,5/4-Trihydroxycyclohexane-1,2-dione => 5-Deoxy-D-glucuronate. 3D-3,5/4-Trihydroxycyclohexane-1,2-dione + H2O <=> 5-Deoxy-D-glucuronate (R08603, EC 3.7.1.22). Catalysed by 3D-(3,5/4)-trihydroxycyclohexane-1,2-dione acylhydrolase (decyclizing): iolD (PF1751_v1c22370).
* 5-Deoxy-D-glucuronate <=> 2-Deoxy-5-keto-D-gluconic acid (R08503, EC 5.3.1.30). Catalysed by 5-deoxy-glucuronate isomerase: iolB (PF1751_v1c22350).
* 2-Deoxy-5-keto-D-gluconic acid => 2-Deoxy-5-keto-D-gluconic acid 6-phosphate. 2-Deoxy-5-keto-D-gluconic acid + ATP <=> 2-Deoxy-5-keto-D-gluconic acid 6-phosphate + ADP (R05661, EC 2.7.1.92). Catalysed by 5-dehydro-2-deoxygluconokinase: iolC (PF1751_v1c22330).
* 3-Oxopropanoate => Acetyl-CoA. 3-Oxopropanoate + CoA + NAD+ <=> Acetyl-CoA + CO2 + NADH + H+ (R00705, EC 1.2.1.18, 1.2.1.27). Catalysed by malonate-semialdehyde dehydrogenase (acetylating) / methylmalonate-semialdehyde dehydrogenase: mmsA (PF1751_v1c06370), mmsA (PF1751_v1c20470), mmsA (PF1751_v1c46530).
* 3-Oxopropanoate => Acetyl-CoA. 3-Oxopropanoate + CoA + NADP+ <=> Acetyl-CoA + CO2 + NADPH + H+ (R00706, EC 1.2.1.18). Catalysed by malonate-semialdehyde dehydrogenase (acetylating) / methylmalonate-semialdehyde dehydrogenase: mmsA.
* Glycerone phosphate => D-Glyceraldehyde 3-phosphate. D-Glyceraldehyde 3-phosphate <=> Glycerone phosphate (R01015, EC 5.3.1.1). Catalysed by triosephosphate isomerase (TIM): tpiA (PF1751_v1c47070).
* myo-Inositol 4-phosphate => myo-Inositol. myo-Inositol 4-phosphate + H2O <=> myo-Inositol + Orthophosphate (R01186, EC 3.1.3.25). Catalysed by myo-inositol-1(or 4)-monophosphatase: suhB.
* Phytic acid => D-myo-Inositol 1,2,4,5,6-pentakisphosphate. Phytic acid + H2O <=> D-myo-Inositol 1,2,4,5,6-pentakisphosphate + Orthophosphate (R03371, EC 3.1.3.8). Catalysed by 3-phytase: PF1751_v1c31360.
* 1D-chiro-Inositol <=> 1-Keto-D-chiro-inositol. 1D-chiro-Inositol + NAD+ <=> 1-Keto-D-chiro-inositol + NADH + H+ (R09951, EC 1.1.1.369). Catalysed by myo-inositol 2-dehydrogenase / D-chiro-inositol 1-dehydrogenase: iolG.
* 1-Keto-D-chiro-inositol <=> 2,4,6/3,5-Pentahydroxycyclohexanone (R09952, EC 5.3.99.11). Catalysed by 2-keto-myo-inositol isomerase: iolI (PF1751_v1c22360).
